Pentose phosphate pathway in Cryptosporidium parvum (strain Iowa II)
Subsystem of Path2Models BMID000000141179, a genome-scale metabolic model of Cryptosporidium parvum (strain Iowa II). It holds 8 reactions and 8 genes.
The model assigns no subsystems; reactions are grouped by the KEGG pathway of their KEGG reaction, so a group may be only a fragment of its pathway. Arrows are two-way because the pipeline did not curate directions.

- D-fructofuranose 1,6-bisphosphate(4-) <=> D-glyceraldehyde 3-phosphate + glycerone phosphate in the intracellular. D-fructose-1,6-bisphosphate D-glyceraldehyde-3-phosphate-lyase (glycerone-phosphate-forming) (EC 4.1.2.13), encoded by cgd1_3020 or MetaCyc_CGD1_3020_MONOMER.
- H(+) + D-fructofuranose 1,6-bisphosphate(4-) + ADP <=> ATP + beta-D-fructofuranose 6-phosphate(2-) in the intracellular. ATP:D-fructose-6-phosphate 1-phosphotransferase (EC 2.7.1.11), encoded by cgd2_2130 or MetaCyc_CGD2_2130_MONOMER.
- beta-D-fructofuranose 6-phosphate(2-) <=> alpha-D-glucose 6-phosphate(2-) in the intracellular. alpha-D-Glucose 6-phosphate ketol-isomerase (EC 5.3.1.9), encoded by cgd2_3200 or MetaCyc_CGD2_3200_MONOMER.
- alpha-D-glucose 6-phosphate(2-) <=> beta-D-glucose 6-phosphate(2-) in the intracellular. alpha-D-Glucose 6-phosphate ketol-isomerase (EC 5.1.3.15, 5.3.1.9), encoded by cgd2_3200.
- H2O + D-fructofuranose 1,6-bisphosphate(4-) <=> beta-D-fructofuranose 6-phosphate(2-) + phosphate in the intracellular. D-Fructose-1,6-bisphosphate 1-phosphohydrolase (EC 3.1.3.11), encoded by cgd2_2130.
- H(+) + AMP + D-fructofuranose 1,6-bisphosphate(4-) <=> ADP + beta-D-fructofuranose 6-phosphate(2-) in the intracellular. ADP:D-fructose-6-phosphate 1-phosphotransferase (EC 2.7.1.146), encoded by cgd2_2130.
- alpha-D-ribose 1-phosphate(2-) <=> D-ribose 5-phosphate in the intracellular. D-Ribose 1,5-phosphomutase (EC 5.4.2.2, 5.4.2.7), encoded by cgd2_3260 or cgd2_3270.
- H(+) + AMP + 5-phosphoribosyl diphosphate <=> ATP + D-ribose 5-phosphate in the intracellular. ATP:D-ribose-5-phosphate diphosphotransferase (EC 2.7.6.1), no gene assigned.